MapMan bin: RNA processing > organelle machinery > pre-mRNA splicing > mitochondrial RNA splicing > group-II intron splicing > splicing factor (mPTH)
Species: Brassica oleracea
Database: MapMan bin assignment (PLAZA 5.0)
Identifier: 16.11.4.2.1.9
Parent bin: RNA processing > organelle machinery > pre-mRNA splicing > mitochondrial RNA splicing > group-II intron splicing

Genes assigned to this bin (1):
- BolC1t03063H
